Pathway: Virion - Human immunodeficiency virus - Xiphias gladius (swordfish)
KEGG pathway xgl03260
Organism: Xiphias gladius (swordfish) (Eukaryotes > Animals > Fishes > other Teleostei)
The steps and any description are KEGG's general ones. This genome's genes are matched to them by orthology.
Class: Genetic Information Processing > Information processing in viruses

Genes
- 120799117: C-X-C chemokine receptor type 4-like [K04189]
- 120801102: C-X-C chemokine receptor type 4-like [K04189]
- cd4-1 (120784094): CD4-1 molecule isoform X1 [K06454]
